Pathway: Toluene degradation - Halomonas campaniensis
KEGG pathway hcs00623
Organism: Halomonas campaniensis (Prokaryotes > Bacteria > other Gammaproteobacteria > Halomonas)
Genes are placed on KEGG's reference pathway by orthology. The organism may not use every step.
Class: Metabolism > Xenobiotics biodegradation and metabolism

Reactions
- 4-Methylcatechol => 3-Methyl-cis,cis-hexadienedioate. 4-Methylcatechol + Oxygen <=> 3-Methyl-cis,cis-hexadienedioate (R05299, EC 1.13.11.1). Catalysed by catechol 1,2-dioxygenase: FF32_05680.
- 3-Methyl-cis,cis-hexadienedioate => 4-Methylmuconolactone. 4-Methylmuconolactone <=> 3-Methyl-cis,cis-hexadienedioate (R05300, EC 5.5.1.1). Catalysed by muconate cycloisomerase: FF32_05690.
- 3-Methyl-cis,cis-hexadienedioate <=> 3-Methylmuconolactone (R09229, EC 5.5.1.1). Catalysed by muconate cycloisomerase: FF32_05690.
- 3-Chloro-2-methyldienelactone => 3-Chloro-2-methylmaleylacetate. 3-Chloro-2-methyldienelactone + H2O <=> 3-Chloro-2-methylmaleylacetate (R09220, EC 3.1.1.45). Catalysed by carboxymethylenebutenolidase: FF32_05645.
- 2-Chloro-5-methyl-cis-dienelactone => 2-Chloro-5-methylmaleylacetate. 2-Chloro-5-methyl-cis-dienelactone + H2O <=> 2-Chloro-5-methylmaleylacetate (R09222, EC 3.1.1.45). Catalysed by carboxymethylenebutenolidase: FF32_05645.
- 2-Chloro-5-methylmaleylacetate => 5-Methylmaleylacetate. 2-Chloro-5-methylmaleylacetate + NADH + H+ <=> 5-Methylmaleylacetate + NAD+ + Hydrochloric acid (R09223, EC 1.3.1.32). Catalysed by maleylacetate reductase: FF32_04250.
- 5-Methylmaleylacetate => 2-Methyl-3-oxoadipate. 5-Methylmaleylacetate + NADH + H+ <=> 2-Methyl-3-oxoadipate + NAD+ (R09224, EC 1.3.1.32). Catalysed by maleylacetate reductase: FF32_04250.
